Phosphotransferase system (PTS) - Aerococcus christensenii
KEGG pathway acg02060
Organism: Aerococcus christensenii (Prokaryotes > Bacteria > Bacilli > Aerococcus)
Projected from a reference pathway through KEGG orthologs, so not all of it need apply to this organism.
Class: Environmental Information Processing > Membrane transport

The phosphoenolpyruvate (PEP)-dependent phosphotransferase system (PTS) is a major mechanism used by bacteria for uptake of carbohydrates, particularly hexoses, hexitols, and disaccharides, where the source of energy is from PEP. The PTS consists of two general components, enzyme I (EI) and histidine phosphocarrier protein (HPr), and of membrane-bound sugar specific permeases (enzymes II). Each enzyme II (EII) complex consists of one or two hydrophobic integral membrane domains (domains C and D) and two hydrophilic domains (domains A and B). EII complexes may exist as distinct proteins or as a single multidomain protein. The PTS catalyzes the uptake of carbohydrates and their conversion into their respective phosphoesters during transport. There are four successive phosphoryl transfers in the PTS. Initial autophosphorylation of EI, using PEP as a substrate, is followed by transfer of the phosphoryl group from EI to HPr. EIIA catalyzes the self-phosphoryl transfer from HPr after which the phosphoryl group is transferred to histidine or cysteine residues of EIIB. The sugar is transported through the membrane-bound EIIC and is phosphorylated by the appropriate sugar-specific EIIB.

## Interactions and regulation (reference wiring, genes placed by orthology)
Key: -> activation, -| inhibition, => induced expression, =| repressed expression, --- binding, -+- dissociation, ..> indirect effect, -/- lost interaction, ... state change.
AWM71_05825 [ptsI] -> AWM71_05820 [ptsH] (phosphorylation)
AWM71_05820 [ptsH] -> AWM71_02640 [crr]/AWM71_02665 [crr]/AWM71_05255 [crr]; the complex of AWM71_02275 [malX] + AWM71_02640 [crr]/AWM71_02665 [crr]/AWM71_05255 [crr]; AWM71_02650 [bglF]/AWM71_05245 [bglF]; the complex of AWM71_06670 [celB] + AWM71_06675 [celA] + AWM71_06680 [celC]; AWM71_03770 [cmtB]; the complex of AWM71_06025 [manZ] + AWM71_03575 [manXa]/AWM71_06010 [manXa]; the complex of AWM71_03610 [sorM] + AWM71_03605 [sorA] + AWM71_03595 [sorF]; the complex of AWM71_02470 [srlE] + AWM71_02475 [srlB] + srlA; the complex of AWM71_02225 [gatB] + AWM71_02230 [gatC] + AWM71_02235 [gatA]; the complex of AWM71_03545 [ulaA] + AWM71_03550 [ulaB]/AWM71_03780 [ulaB]/AWM71_03830 [ulaB]; the complex of AWM71_06020 [gfrC] + AWM71_06015 [gfrB] (phosphorylation)
AWM71_02640 [crr]/AWM71_02665 [crr]/AWM71_05255 [crr] is linked to D-Glucose 6-phosphate (relation type not given)
The complex of AWM71_06025 [manZ] + AWM71_03575 [manXa]/AWM71_06010 [manXa] is linked to D-Mannose 6-phosphate (relation type not given)
The complex of AWM71_02275 [malX] + AWM71_02640 [crr]/AWM71_02665 [crr]/AWM71_05255 [crr] is linked to Maltose 6'-phosphate/D-Glucose 6-phosphate (relation type not given)
The complex of AWM71_06020 [gfrC] + AWM71_06015 [gfrB] is linked to Fructoselysine 6-phosphate/Glucoselysine-6-phosphate (relation type not given)
The complex of AWM71_03610 [sorM] + AWM71_03605 [sorA] + AWM71_03595 [sorF] is linked to Sorbose 1-phosphate (relation type not given)
AWM71_02650 [bglF]/AWM71_05245 [bglF] is linked to Arbutin 6-phosphate/Salicin 6-phosphate (relation type not given)
AWM71_02640 [crr]/AWM71_02665 [crr]/AWM71_05255 [crr] is linked to Arbutin 6-phosphate/Salicin 6-phosphate/6-Phospho-beta-D-glucosyl-(1,4)-D-glucose (relation type not given)
AWM71_02640 [crr]/AWM71_02665 [crr]/AWM71_05255 [crr] is linked to N-Acetylmuramic acid 6-phosphate (relation type not given)
AWM71_02640 [crr]/AWM71_02665 [crr]/AWM71_05255 [crr] is linked to alpha,alpha'-Trehalose 6-phosphate (relation type not given)
The complex of AWM71_02225 [gatB] + AWM71_02230 [gatC] + AWM71_02235 [gatA] is linked to Galactitol 1-phosphate (relation type not given)
The complex of AWM71_02470 [srlE] + AWM71_02475 [srlB] + srlA is linked to Sorbitol 6-phosphate (relation type not given)
AWM71_03770 [cmtB] is linked to D-Mannitol 1-phosphate (relation type not given)
The complex of AWM71_03545 [ulaA] + AWM71_03550 [ulaB]/AWM71_03780 [ulaB]/AWM71_03830 [ulaB] is linked to L-Ascorbate 6-phosphate (relation type not given)
The complex of AWM71_06670 [celB] + AWM71_06675 [celA] + AWM71_06680 [celC] is linked to N,N'-Diacetylchitobiose 6'-phosphate/6-Phospho-beta-D-glucosyl-(1,4)-D-glucose (relation type not given)
AWM71_05820 [ptsH] -> AWM71_00410 [fruA]/AWM71_01095 [fruA] (phosphorylation)
D-Glucose is linked to AWM71_02640 [crr]/AWM71_02665 [crr]/AWM71_05255 [crr] (relation type not given)
D-Mannose is linked to the complex of AWM71_06025 [manZ] + AWM71_03575 [manXa]/AWM71_06010 [manXa] (relation type not given)
AWM71_01100 [fruK] is linked to beta-D-Fructose 1,6-bisphosphate (relation type not given)
Maltose/D-Glucose is linked to the complex of AWM71_02275 [malX] + AWM71_02640 [crr]/AWM71_02665 [crr]/AWM71_05255 [crr] (relation type not given)
Sorbose is linked to the complex of AWM71_03610 [sorM] + AWM71_03605 [sorA] + AWM71_03595 [sorF] (relation type not given)
Fructoselysine/Glucoselysine is linked to the complex of AWM71_06020 [gfrC] + AWM71_06015 [gfrB] (relation type not given)
Arbutin/Salicin is linked to AWM71_02650 [bglF]/AWM71_05245 [bglF] (relation type not given)
Arbutin/Salicin/Cellobiose is linked to AWM71_02640 [crr]/AWM71_02665 [crr]/AWM71_05255 [crr] (relation type not given)
alpha,alpha-Trehalose is linked to AWM71_02640 [crr]/AWM71_02665 [crr]/AWM71_05255 [crr] (relation type not given)
N-Acetylmuramate is linked to AWM71_02640 [crr]/AWM71_02665 [crr]/AWM71_05255 [crr] (relation type not given)
D-Sorbitol is linked to the complex of AWM71_02470 [srlE] + AWM71_02475 [srlB] + srlA (relation type not given)
Galactitol is linked to the complex of AWM71_02225 [gatB] + AWM71_02230 [gatC] + AWM71_02235 [gatA] (relation type not given)
Mannitol is linked to AWM71_03770 [cmtB] (relation type not given)
Ascorbate is linked to the complex of AWM71_03545 [ulaA] + AWM71_03550 [ulaB]/AWM71_03780 [ulaB]/AWM71_03830 [ulaB] (relation type not given)
Cellobiose/Chitobiose is linked to the complex of AWM71_06670 [celB] + AWM71_06675 [celA] + AWM71_06680 [celC] (relation type not given)

## Genes
AWM71_00410: PTS fructose transporter subunit IIC [K02770; EC 2.7.1.202]
AWM71_01095: PTS fructose transporter subunit IIC [K02770; EC 2.7.1.202]
AWM71_01100: 1-phosphofructokinase [K00882; EC 2.7.1.56]
AWM71_02225: PTS galactitol transporter subunit IIB [K02774; EC 2.7.1.200]
AWM71_02230: PTS galactitol transporter subunit IIC [K02775]
AWM71_02235: hypothetical protein [K02773; EC 2.7.1.200]
AWM71_02275: PTS mannose transporter subunit IIAB [K02791; EC 2.7.1.199, 2.7.1.208]
srlA (AWM71_02465): PTS glucitol/sorbitol transporter subunit IIC [K02783]
AWM71_02470: PTS sorbitol transporter subunit IIB [K02782; EC 2.7.1.198]
AWM71_02475: PTS sorbitol transporter subunit IIA [K02781; EC 2.7.1.198]
AWM71_02640: PTS glucose transporter subunit IIABC [K02777; EC 2.7.1.-]
AWM71_02650: hypothetical protein [K02757; EC 2.7.1.-]
AWM71_02665: hypothetical protein [K02777; EC 2.7.1.-]
AWM71_03545: PTS ascorbate transporter subunit IIC [K03475]
AWM71_03550: PTS ascorbate transporter subunit IIB [K02822; EC 2.7.1.194]
AWM71_03575: hypothetical protein [K02793; EC 2.7.1.191]
AWM71_03595: hypothetical protein [K02812; EC 2.7.1.206]
AWM71_03605: PTS mannose/fructose/sorbose transporter subunit IIC [K02814]
AWM71_03610: PTS mannose transporter subunit IID [K02815]
AWM71_03770: PTS ascorbate transporter subunit IIA [K02798; EC 2.7.1.197]
AWM71_03780: PTS ascorbate transporter subunit IIB [K02822; EC 2.7.1.194]
AWM71_03830: PTS ascorbate transporter subunit IIB [K02822; EC 2.7.1.194]
AWM71_05245: PTS beta-glucoside transporter subunit IIABC [K02757; EC 2.7.1.-]
AWM71_05255: PTS glucose transporter subunit IIABC [K02777; EC 2.7.1.-]
AWM71_05820: phosphocarrier protein HPr [K02784]
AWM71_05825: phosphoenolpyruvate--protein phosphotransferase [K08483; EC 2.7.3.9]
AWM71_06010: PTS mannnose transporter subunit IIA [K02793; EC 2.7.1.191]
AWM71_06015: PTS sorbose transporter subunit IIB [K19507; EC 2.7.1.-]
AWM71_06020: PTS mannnose transporter subunit IIC [K19508]
AWM71_06025: PTS mannnose transporter subunit IID [K02796]
AWM71_06670: PTS sugar transporter subunit IIBC [K02761]
AWM71_06675: PTS sugar transporter subunit IIB [K02760; EC 2.7.1.196, 2.7.1.205]
AWM71_06680: hypothetical protein [K02759; EC 2.7.1.196, 2.7.1.205]

## Compounds on the reference map, across all species
Pyruvate; D-Glucose; Ascorbate; Phosphoenolpyruvate; Sucrose; D-Glucose 6-phosphate; D-Fructose; D-Galactose; N-Acetyl-D-glucosamine; D-Mannose; Cellobiose; Maltose; Lactose; D-Mannose 6-phosphate; D-Glucosamine; D-Glucosamine 6-phosphate; D-Fructose 1,6-bisphosphate; N-Acetyl-D-glucosamine 6-phosphate; Mannitol; D-Mannitol 1-phosphate; alpha,alpha'-Trehalose 6-phosphate; Nitrogen; D-Sorbitol; alpha,alpha-Trehalose; D-Fructose 1-phosphate; Sorbitol 6-phosphate; D-Galactose 6-phosphate; N-Acetyl-D-galactosamine; Salicin; Sorbose; Chitobiose; Galactitol; D-Glucoside; D-Galactosamine; N-Acetylmuramate; Sorbose 1-phosphate; Maltose 6'-phosphate; 2-Amino-2-deoxy-D-gluconate; 6-Phospho-beta-D-glucosyl-(1,4)-D-glucose; Lactose 6'-phosphate; Arbutin; Arbutin 6-phosphate; Salicin 6-phosphate; Galactitol 1-phosphate; N-Acetyl-D-galactosamine 6-phosphate; D-Galactosamine 6-phosphate; 2-O-(alpha-D-Mannosyl)-D-glycerate; L-Ascorbate 6-phosphate; Fructoselysine; Fructoselysine 6-phosphate; Sucrose 6-phosphate; N-Acetylmuramic acid 6-phosphate; 2-O-(6-Phospho-alpha-mannosyl)-D-glycerate; D-Glucosaminate-6-phosphate; Glucoselysine; Glucoselysine-6-phosphate; N,N'-Diacetylchitobiose 6'-phosphate

## Related pathways
Fructose and mannose metabolism
